Tetrahydrofolate biosynthesis in Salinisphaera orenii subsp. orenii MK-B5

Class: Cofactor biosynthesis. Proteins placed by automatic annotation (unreviewed entries).

Sub-pathway: 2-amino-4-hydroxy-6-hydroxymethyl-7,8-dihydropteridine diphosphate from 7,8-dihydroneopterin triphosphate
Step 3 of 4: dihydroneopterin aldolase (EC 4.1.2.25); 7,8-dihydroneopterin epimerase (EC 5.1.99.8). Genes: folB (SAOR_06930, A0A423PR13)
  7,8-dihydroneopterin = 6-hydroxymethyl-7,8-dihydropterin + glycolaldehyde [RHEA:10540]
  7,8-dihydroneopterin = 7,8-dihydromonapterin [RHEA:45328]

Sub-pathway: 7,8-dihydrofolate from 2-amino-4-hydroxy-6-hydroxymethyl-7,8-dihydropteridine diphosphate and 4-aminobenzoate
Step 1 of 2: dihydropteroate synthase (EC 2.5.1.15). Genes: folP (SAOR_06495, A0A423PS54)
  (7,8-dihydropterin-6-yl)methyl diphosphate + 4-aminobenzoate = 7,8-dihydropteroate + diphosphate [RHEA:19949]
Step 2 of 2: tetrahydrofolate synthase (EC 6.3.2.17); dihydrofolate synthase (EC 6.3.2.12). Genes: SAOR_08600 (A0A423PP65)
  (6S)-5,6,7,8-tetrahydrofolyl-(gamma-L-Glu)(n) + L-glutamate + ATP = (6S)-5,6,7,8-tetrahydrofolyl-(gamma-L-Glu)(n+1) + ADP + phosphate + H(+) [RHEA:10580]
  7,8-dihydropteroate + L-glutamate + ATP = 7,8-dihydrofolate + ADP + phosphate + H(+) [RHEA:23584]
  (6R)-5,10-methylenetetrahydrofolyl-(gamma-L-Glu)(n) + L-glutamate + ATP = (6R)-5,10-methylenetetrahydrofolyl-(gamma-L-Glu)(n+1) + ADP + phosphate + H(+) [RHEA:51912]
  10-formyltetrahydrofolyl-(gamma-L-Glu)(n) + L-glutamate + ATP = 10-formyltetrahydrofolyl-(gamma-L-Glu)(n+1) + ADP + phosphate + H(+) [RHEA:51904]

Sub-pathway: 5,6,7,8-tetrahydrofolate from 7,8-dihydrofolate
Step 1 of 1: dihydrofolate reductase (EC 1.5.1.3). Genes: SAOR_05400 (A0A423PSX3)
  (6S)-5,6,7,8-tetrahydrofolate + NADP(+) = 7,8-dihydrofolate + NADPH + H(+) [RHEA:15009]

Not placed at a step:
Other members. Genes: SAOR_06935 (A0A423PR87), SAOR_04700 (A0A423PU18)
